MapMan bin: Protein biosynthesis > translation initiation > mRNA loading > eIF4F mRNA unwinding complex > component eIF4G
Species: Malus domestica
Database: MapMan bin assignment (PLAZA 5.0)
Identifier: 17.4.2.3.2
Parent bin: Protein biosynthesis > translation initiation > mRNA loading > eIF4F mRNA unwinding complex

Genes assigned to this bin (4):
MD02G1222000 MD07G1094300 MD07G1094400 MD07G1093700
